Organism: Nocardia ninae NBRC 108245. Proteins placed by automatic annotation (unreviewed entries).

Sub-pathway: heme O from protoheme
Step 1 of 1: heme o synthase (EC 2.5.1.141). Genes: ctaB (NN4_34340, A0A511ME36)
  heme b + (2E,6E)-farnesyl diphosphate + H2O = Fe(II)-heme o + diphosphate [RHEA:28070]

Pathway: heme O biosynthesis (porphyrin-containing compound metabolism) in Nocardia ninae NBRC 108245.
